One subsystem of EMBL GEMs Acidovorax soli DSM 25157, a genome-scale metabolic model of Acidovorax soli DSM 25157: 144 reactions and 125 genes.
The model file names no subsystems; reactions are grouped by the subsystem or pathway that their identifiers have in BiGG, VMH, KEGG or MetaCyc, so a group may be only a fragment of its pathway.

1. 4-amino-4-deoxychorismate synthase, EC 2.6.1.85
   Chorismate + L-Glutamine -> 4-amino-4-deoxychorismate + L-Glutamate  (cytosol)
   Genes: pabB [WP_092696844_1]

2. 4-aminobenzoate synthase, EC 4.1.3.38
   4-amino-4-deoxychorismate -> 4-Aminobenzoate + H+ + Pyruvate  (cytosol)
   Genes: pabB [WP_092696844_1] or WP_092700538.1

3. Dihydropteroate synthase, EC 2.5.1.15
   4-Aminobenzoate + 6-hydroxymethyl-dihydropterin pyrophosphate -> Dihydropteroate + Diphosphate  (cytosol)
   Genes: folP [WP_092696486_1]

4. Dihydrofolate synthase, EC 6.3.2.17
   ATP + Dihydropteroate + L-Glutamate -> ADP + 7,8-Dihydrofolate + H+ + Phosphate  (cytosol)
   Genes: folC [WP_026437613_1]

5. Dihydrofolate reductase, EC 1.5.1.3
   7,8-Dihydrofolate + H+ + NADPH <-> NADP+ + 5,6,7,8-Tetrahydrofolate  (cytosol)
   Genes: BLW02_RS15665 [WP_092700042_1]

6. 1-deoxy-D-xylulose 5-phosphate synthase, EC 2.2.1.7
   Glyceraldehyde 3-phosphate + H+ + Pyruvate -> CO2 + 1-deoxy-D-xylulose 5-phosphate  (cytosol)
   Genes: dxs [WP_092698364_1]

7. 1-deoxy-D-xylulose reductoisomerase, EC 1.1.1.267
   1-deoxy-D-xylulose 5-phosphate + H+ + NADPH -> 2-C-methyl-D-erythritol 4-phosphate + NADP+  (cytosol)
   Genes: ispC [WP_092696471_1]

8. 2-C-methyl-D-erythritol 4-phosphate cytidylyltransferase, EC 2.7.7.60
   2-C-methyl-D-erythritol 4-phosphate + CTP + H+ -> 4-(cytidine 5'-diphospho)-2-C-methyl-D-erythritol + Diphosphate  (cytosol)
   Genes: BLW02_RS08800 [WP_092697954_1]

9. 4-(cytidine 5'-diphospho)-2-C-methyl-D-erythritol kinase, EC 2.7.1.148
   4-(cytidine 5'-diphospho)-2-C-methyl-D-erythritol + ATP -> 2-phospho-4-(cytidine 5'-diphospho)-2-C-methyl-D-erythritol + ADP + H+  (cytosol)
   Genes: ispE [WP_092699131_1]

10. 2-C-methyl-D-erythritol 2,4-cyclodiphosphate synthase, EC 4.6.1.12
   2-phospho-4-(cytidine 5'-diphospho)-2-C-methyl-D-erythritol -> 2-C-methyl-D-erythritol 2,4-cyclodiphosphate + CMP  (cytosol)
   Genes: ispF [WP_026435639_1]

11. 2C-methyl-D-erythritol 2,4 cyclodiphosphate dehydratase
   2-C-methyl-D-erythritol 2,4-cyclodiphosphate + NADH -> 1-hydroxy-2-methyl-2-(E)-butenyl 4-diphosphate + H2O + NAD+  (cytosol)
   Genes: ispG [WP_092700778_1]

12. 1-hydroxy-2-methyl-2-(E)-butenyl 4-diphosphate reductase (dmpp), EC 1.17.1.2
   H+ + 1-hydroxy-2-methyl-2-(E)-butenyl 4-diphosphate + NADH -> Dimethylallyl diphosphate + H2O + NAD+  (cytosol)
   Genes: WP_026436928.1 or ispH [WP_092699178_1]

13. Dimethylallyltranstransferase, EC 2.5.1.1
   Dimethylallyl diphosphate + Isopentenyl diphosphate -> Geranyl diphosphate + Diphosphate  (cytosol)
   Genes: WP_092698366.1

14. Geranyltranstransferase, EC 2.5.1.10
   Geranyl diphosphate + Isopentenyl diphosphate -> Farnesyl diphosphate + Diphosphate  (cytosol)
   Genes: hpnD [WP_092697722_1] or WP_092698366.1

15. Heme O synthase, EC 2.5.1.-
   Farnesyl diphosphate + H2O + Protoheme -> Heme O + Diphosphate  (cytosol)
   Genes: cyoE [WP_092696874_1]

16. Octaprenyl pyrophosphate synthase, EC 2.5.1.90
   Farnesyl diphosphate + 5 Isopentenyl diphosphate -> All-trans-Octaprenyl diphosphate + 5 Diphosphate  (cytosol)
   Genes: WP_092701267.1

17. 1,4-dihydroxy-2-naphthoate octaprenyltransferase
   1,4-Dihydroxy-2-naphthoate + All-trans-Octaprenyl diphosphate -> 2-Demethylmenaquinone 8 + CO2 + H+ + Diphosphate  (cytosol)

18. S-adenosylmethione:2-demethylmenaquinone methyltransferase
   2-Demethylmenaquinone 8 + S-Adenosyl-L-methionine -> S-Adenosyl-L-homocysteine + H+ + Menaquinone 8  (cytosol)
   Genes: rraA [WP_092696642_1] or ubiE [WP_092700860_1]

19. L-aspartate oxidase
   L-Aspartate + Menaquinone 8 -> H+ + Iminoaspartate + Menaquinol 8  (cytosol)
   Genes: nadB [WP_092696995_1]

20. Quinolinate synthase, EC 2.5.1.72
   Dihydroxyacetone phosphate + Iminoaspartate -> 2 H2O + Phosphate + Quinolinate  (cytosol)
   Genes: nadA [WP_092696845_1]

21. Nicotinate-nucleotide diphosphorylase (carboxylating), EC 2.4.2.19
   2 H+ + 5-Phospho-alpha-D-ribose 1-diphosphate + Quinolinate -> CO2 + Nicotinate D-ribonucleotide + Diphosphate  (cytosol)
   Genes: nadC [WP_092696846_1]

22. Hydroxybenzoate octaprenyltransferase, EC 2.5.1.39
   4-Hydroxybenzoate + All-trans-Octaprenyl diphosphate -> 3-Octaprenyl-4-hydroxybenzoate + Diphosphate  (cytosol)
   Genes: ubiA [WP_092698018_1]

23. Octaprenyl-hydroxybenzoate decarboxylase, EC 4.1.1.98
   3-Octaprenyl-4-hydroxybenzoate + H+ -> 2-Octaprenylphenol + CO2  (cytosol)
   Genes: BLW02_RS07860 [WP_092697803_1] or ubiD [WP_092697804_1] or (BLW02_RS07860 [WP_092697803_1] and ubiD [WP_092697804_1])

24. 2-Octaprenylphenol hydroxylase
   2-Octaprenylphenol + 0.5 O2 -> 2-Octaprenyl-6-hydroxyphenol  (cytosol)
   Genes: ubiB [WP_092700869_1]

25. Undecaprenyl diphosphate synthase, EC 2.5.1, 2.5.1.31, 2.5.1.
   Farnesyl diphosphate + 8 Isopentenyl diphosphate -> 8 Diphosphate + Undecaprenyl diphosphate  (cytosol)
   Genes: uppS [WP_092696469_1] or uppS [WP_092696590_1]

26. 1-hydroxy-2-methyl-2-(E)-butenyl 4-diphosphate reductase (ipdp), EC 1.17.1.2
   H+ + 1-hydroxy-2-methyl-2-(E)-butenyl 4-diphosphate + NADH -> H2O + Isopentenyl diphosphate + NAD+  (cytosol)
   Genes: WP_026436928.1 or ispH [WP_092699178_1]

27. Pyridoxine 5'-phosphate synthase
   1-deoxy-D-xylulose 5-phosphate + NAD+ + O-Phospho-4-hydroxy-L-threonine -> CO2 + H+ + 2 H2O + NADH + Pyridoxine 5'-phosphate + Phosphate  (cytosol)
   Genes: BLW02_RS04755 [WP_092697250_1] or (WP_092697220.1 and pdxA [WP_092699973_1])

28. Pyridoxine 5'-phosphate oxidase, EC 1.4.3.5
   O2 + Pyridoxine 5'-phosphate -> Hydrogen peroxide + Pyridoxal 5'-phosphate  (cytosol)
   Genes: pdxH [WP_092699069_1] or BLW02_RS15565 [WP_092700007_1]

29. D-alanine transaminase
   D-Alanine + Pyridoxal 5'-phosphate -> Pyridoxamine 5'-phosphate + Pyruvate  (cytosol)
   Genes: glyA [WP_092700017_1]

30. Hypothetical enyme, EC 3.1.3.74
   H2O + Pyridoxamine 5'-phosphate -> Phosphate + Pyridoxamine  (cytosol)

31. Pyridoxamine 5'-phosphate oxidase, EC 1.4.3.5
   H2O + O2 + Pyridoxamine 5'-phosphate -> Hydrogen peroxide + Ammonium + Pyridoxal 5'-phosphate  (cytosol)
   Genes: pdxH [WP_092699069_1] or BLW02_RS15565 [WP_092700007_1]

32. Alanine transaminase
   L-Alanine + Pyridoxal 5'-phosphate -> Pyridoxamine 5'-phosphate + Pyruvate  (cytosol)
   Genes: glyA [WP_092700017_1]

33. Thiazole phosphate synthesis
   ATP + L-Cysteine + 1-deoxy-D-xylulose 5-phosphate + L-Tyrosine -> 4-Methyl-5-(2-phosphoethyl)-thiazole + L-Alanine + AMP + CO2 + H+ + H2O + Diphosphate + 4-Hydroxy-benzyl alcohol  (cytosol)
   Genes: BLW02_RS01485 [WP_092696675_1] or thiL [WP_092699482_1]

34. Thiamine-phosphate diphosphorylase, EC 2.5.1.3
   2-Methyl-4-amino-5-hydroxymethylpyrimidine diphosphate + 4-Methyl-5-(2-phosphoethyl)-thiazole + H+ -> Diphosphate + Thiamin monophosphate  (cytosol)
   Genes: BLW02_RS01480 [WP_092696674_1] or thiD [WP_092696677_1]

35. Thiamine-phosphate kinase, EC 2.7.4.16
   ATP + Thiamin monophosphate -> ADP + Thiamine diphosphate  (cytosol)
   Genes: thiL [WP_092699482_1]

36. Thiamin pyrophosphatase, EC 3.6.1.15
   H2O + Thiamine diphosphate -> H+ + Phosphate + Thiamin monophosphate  (cytosol)
   Genes: BLW02_RS08030 [WP_026435573_1]

37. Gamma-glutamylcysteine synthetase, EC 6.3.2.2
   ATP + L-Cysteine + L-Glutamate -> ADP + Gamma-L-Glutamyl-L-cysteine + H+ + Phosphate  (cytosol)
   Genes: gshA [WP_092700440_1]

38. Glutathione synthetase, EC 6.3.2.3
   ATP + Gamma-L-Glutamyl-L-cysteine + Glycine -> ADP + Reduced glutathione + H+ + Phosphate  (cytosol)
   Genes: gshB [WP_092701154_1]

39. Formaldehyde glutathione ligase (spontaneous), EC 4.4.1.22
   Formaldehyde + Reduced glutathione <-> Hydroxymethylglutathione  (cytosol)
   Genes: none (spontaneous)

40. Formaldehyde dehydrogenase, EC 1.1.1, 1.1.1.284
   Hydroxymethylglutathione + NAD+ <-> S-Formylglutathione + H+ + NADH  (cytosol)
   Genes: BLW02_RS17080 [WP_026436040_1]

41. S-Formylglutathione hydralase, EC 3.1.2.12
   S-Formylglutathione + H2O -> Formate + Reduced glutathione + H+  (cytosol)
   Genes: fghA [WP_092700709_1]

42. Glutamyl-tRNA synthetase, EC 6.1.1.24
   ATP + L-Glutamate + TRNA (Glu) -> AMP + L-Glutamyl-tRNA(Glu) + Diphosphate  (cytosol)
   Genes: gltX [WP_092696572_1] or gluQRS [WP_092698174_1]

43. Glutamyl-tRNA reductase, EC 1.2.1.70
   L-Glutamyl-tRNA(Glu) + H+ + NADPH -> L-Glutamate 1-semialdehyde + NADP+ + TRNA (Glu)  (cytosol)
   Genes: hemA [WP_092700830_1]

44. Glutamate-1-semialdehyde aminotransferase, EC 5.4.3.8
   L-Glutamate 1-semialdehyde <-> 5-Amino-4-oxopentanoate  (cytosol)
   Genes: hemL [WP_092696924_1]

45. Porphobilinogen synthase, EC 4.2.1.24
   2 5-Amino-4-oxopentanoate -> H+ + 2 H2O + Porphobilinogen  (cytosol)
   Genes: hemB [WP_092700185_1]

46. Hydroxymethylbilane synthase, EC 4.3.1.8
   H2O + 4 Porphobilinogen -> Hydroxymethylbilane + 4 Ammonium  (cytosol)
   Genes: hemC [WP_092698380_1]

47. Uroporphyrinogen-III synthase, EC 4.2.1.75
   Hydroxymethylbilane -> H2O + Uroporphyrinogen III  (cytosol)
   Genes: WP_092698382.1

48. Uroporphyrinogen methyltransferase, EC 2.1.1.107
   2 S-Adenosyl-L-methionine + Uroporphyrinogen III -> 2 S-Adenosyl-L-homocysteine + Dihydrosirohydrochlorin + H+  (cytosol)
   Genes: cobA [WP_008906444_1] or WP_092697558.1 or BLW02_RS10640 [WP_092698384_1] or cobA [WP_092698812_1]

49. Sirohydrochlorin dehydrogenase (NAD), EC 1.3.1.76
   Dihydrosirohydrochlorin + NAD+ -> H+ + NADH + Sirohydrochlorin  (cytosol)
   Genes: cobA [WP_008906444_1] or WP_092697558.1

50. Sirohydrochlorin ferrochelatase, EC 4.99.1.4
   Fe2+ + Sirohydrochlorin -> 3 H+ + Siroheme  (cytosol)
   Genes: cobA [WP_008906444_1] or WP_092697558.1

51. Uroporphyrinogen decarboxylase (uroporphyrinogen III), EC 4.1.1.37
   4 H+ + Uroporphyrinogen III -> 4 CO2 + Coproporphyrinogen III  (cytosol)
   Genes: hemE [WP_092698088_1]

52. Coproporphyrinogen oxidase (O2 required), EC 1.3.3.3
   Coproporphyrinogen III + 2 H+ + O2 -> 2 CO2 + 2 H2O + Protoporphyrinogen IX  (cytosol)
   Genes: hemF [WP_092696717_1]

53. Protoporphyrinogen oxidase (aerobic), EC 1.3.3.4
   1.5 O2 + Protoporphyrinogen IX -> 3 H2O + Protoporphyrin  (cytosol)
   Genes: BLW02_RS16100 [WP_092700187_1] or prmC [WP_092700824_1]

54. Ferrochelatase, EC 4.99.1.1
   Fe2+ + Protoporphyrin -> 2 H+ + Protoheme  (cytosol)
   Genes: hemH [WP_092697715_1]

55. Oxygen Independent coproporphyrinogen-III oxidase, EC 1.3.99.22
   2 S-Adenosyl-L-methionine + Coproporphyrinogen III -> 2 CO2 + 2 5'-Deoxyadenosine + 2 L-Methionine + Protoporphyrinogen IX  (cytosol)
   Genes: hemN [WP_092697764_1] or hemW [WP_092699164_1]

56. 5'-deoxyadenosine nuclosidase
   5'-Deoxyadenosine + H2O -> 5'-deoxyribose + Adenine  (cytosol)
   Genes: BLW02_RS17480 [WP_092700929_1]

57. O-Phospho-4-hydroxy-L-threonine:2-oxoglutarate aminotransferase, EC 2.6.1.52
   L-Glutamate + 2-Oxo-3-hydroxy-4-phosphobutanoate <-> 2-Oxoglutarate + O-Phospho-4-hydroxy-L-threonine  (cytosol)
   Genes: serC [WP_092697913_1]

58. S-adenosylmethione:2-demthylmenaquinole methyltransferase (menaquinone 8), EC 2.1.1.163
   2-Demethylmenaquinol 8 + S-Adenosyl-L-methionine -> S-Adenosyl-L-homocysteine + H+ + Menaquinol 8  (cytosol)
   Genes: ubiE [WP_092700860_1]

59. 4-amino-2-methyl-5-phosphomethylpyrimidine synthetase
   5-amino-1-(5-phospho-D-ribosyl)imidazole + H2O -> 4-Amino-2-methyl-5-phosphomethylpyrimidine + 2 Formate + 4 H+  (cytosol)
   Genes: thiC [WP_092697653_1]

60. Phosphomethylpyrimidine kinase, EC 2.7.4.7
   4-Amino-2-methyl-5-phosphomethylpyrimidine + ATP -> 2-Methyl-4-amino-5-hydroxymethylpyrimidine diphosphate + ADP  (cytosol)
   Genes: thiD [WP_092696677_1] or thiD [WP_092696923_1]

61. 2-Methyl-4-amino-5-hydroxymethylpyrimidine diphosphatase
   2-Methyl-4-amino-5-hydroxymethylpyrimidine diphosphate + H2O -> 4-Amino-2-methyl-5-phosphomethylpyrimidine + H+ + Phosphate  (cytosol)
   Genes: BLW02_RS08030 [WP_026435573_1]

62. 4-amino-2-methyl-5-phosphomethylpyrimidine synthetase
   5-amino-1-(5-phospho-D-ribosyl)imidazole + H2O + NAD+ -> 4-Amino-2-methyl-5-phosphomethylpyrimidine + 2 Formate + 3 H+ + NADH  (cytosol)
   Genes: thiC [WP_092697653_1]

63. Aspartate 1-decarboxylase, EC 4.1.1.15
   L-Aspartate + H+ -> Beta-Alanine + CO2  (cytosol)
   Genes: panD [WP_026434697_1]

64. Pantothenate synthase, EC 6.3.2.1
   Beta-Alanine + ATP + (R)-Pantoate -> AMP + H+ + (R)-Pantothenate + Diphosphate  (cytosol)
   Genes: panC [WP_092696853_1]

65. Pantothenate kinase, EC 2.7.1.33
   ATP + (R)-Pantothenate -> D-4'-Phosphopantothenate + ADP + H+  (cytosol)
   Genes: BLW02_RS06560 [WP_092697568_1]

66. Phosphopantothenate-cysteine ligase, EC 6.3.2.5
   D-4'-Phosphopantothenate + CTP + L-Cysteine -> N-((R)-4-Phosphopantothenoyl)-L-cysteine + CMP + H+ + Diphosphate  (cytosol)
   Genes: coaBC [WP_092697054_1]

67. Phosphopantothenoylcysteine decarboxylase, EC 4.1.1.36
   N-((R)-4-Phosphopantothenoyl)-L-cysteine + H+ -> CO2 + Pantetheine 4'-phosphate  (cytosol)
   Genes: coaBC [WP_092697054_1]

68. Pantetheine-phosphate adenylyltransferase, EC 2.7.7.3
   ATP + H+ + Pantetheine 4'-phosphate -> Dephospho-CoA + Diphosphate  (cytosol)
   Genes: coaD [WP_092696866_1]

69. Dephospho-CoA kinase, EC 2.7.1.24
   ATP + Dephospho-CoA -> ADP + CoA + H+  (cytosol)
   Genes: coaE [WP_092701234_1]

70. L-aspartate oxidase
   L-Aspartate + Ubiquinone-8 -> H+ + Iminoaspartate + Ubiquinol-8  (cytosol)
   Genes: nadB [WP_092696995_1]

71. L-aspartate oxidase, EC 1.5.99
   L-Aspartate + Fumarate -> H+ + Iminoaspartate + Succinate  (cytosol)
   Genes: nadB [WP_092696995_1]

72. L-aspartate oxidase, EC 1.4.3.16
   L-Aspartate + O2 -> H+ + Hydrogen peroxide + Iminoaspartate  (cytosol)
   Genes: nadB [WP_092696995_1]

73. Biotin synthase (ala-L producing)
   L-Cysteine + Dethiobiotin -> L-Alanine + Biotin + 2 H+  (cytosol)
   Genes: bioB [WP_092699000_1]

74. Biotin synthase, EC 2.8.1.6
   Dethiobiotin + 2 Sulfur <-> Biotin + Hydrogen sulfide  (cytosol)

75. Biotin synthase, EC 2.8.1.6
   S-Adenosyl-L-methionine + Dethiobiotin + Sulfur -> Biotin + 5'-Deoxyadenosine + H+ + L-Methionine  (cytosol)
   Genes: bioB [WP_092699000_1]

76. Cobinamide adenyltransferase, EC 2.5.1.17
   ATP + Cobinamide + H+ <-> Adenosyl cobinamide + Inorganic triphosphate  (cytosol)
   Genes: cobO [WP_092697790_1]

77. Cob(I)alamin adenosyltransferase, EC 2.5.1.17
   ATP + Cob(I)alamin + H+ <-> Adenosylcobalamin + Inorganic triphosphate  (cytosol)
   Genes: cobO [WP_092697790_1]

78. Cobinamide adenyltransferase
   ATP + Cobinamide + H2O -> Adenosyl cobinamide + Phosphate + Diphosphate  (cytosol)
   Genes: cobO [WP_092697790_1]

79. Cob(I)alamin adenosyltransferase, EC 2.5.1.17
   ATP + Cob(I)alamin + H2O -> Adenosylcobalamin + Phosphate + Diphosphate  (cytosol)
   Genes: cobO [WP_092697790_1]

80. Cyclic pyranopterin monophosphate synthase, EC 4.1.99.18
   GTP + H2O -> Cyclic pyranopterin monophosphate + Diphosphate  (cytosol)
   Genes: moaA [WP_092696519_1] and moaC [WP_092697876_1]

81. Molybdopterin synthase
   Cyclic pyranopterin monophosphate + Cu2+ + 2 MoaD Protein with thiocarboxylate -> 5 H+ + 2 MoaD Protein with carboxylate + Molybdopterin  (cytosol)
   Genes: BLW02_RS03900 [WP_092697121_1] and moaD [WP_092697124_1]

82. Molybdopterin synthase sulfurylase
   ATP + H+ + MoaD Protein with carboxylate -> MoaD Protein with bound AMP + Diphosphate  (cytosol)
   Genes: BLW02_RS02500 [WP_092696860_1] or BLW02_RS16790 [WP_092700564_1]

83. MoaD sulfuration (nadh, assumed)
   IscS with bound sulfur + MoaD Protein with bound AMP + NADH -> AMP + IscS sulfur acceptor protein + MoaD Protein with thiocarboxylate + NAD+  (cytosol)
   Genes: moaD [WP_092697124_1] and BLW02_RS11945 [WP_092698868_1]

84. ISC Cysteine desulfuration
   L-Cysteine + IscS sulfur acceptor protein -> L-Alanine + IscS with bound sulfur  (cytosol)
   Genes: BLW02_RS11945 [WP_092698868_1]

85. ISC [2Fe-2S] regeneration
   [2Fe-1S] desulfurated iron-sulfur cluster + IscS with bound sulfur + IscU scaffold protein -> 4 H+ + IscS sulfur acceptor protein + IscU with bound [2Fe-2S] cluster  (cytosol)
   Genes: BLW02_RS11945 [WP_092698868_1] and iscU [WP_092698870_1]

86. ISC [2Fe-2S] Synthesis II
   FADH2 + 2 Fe2+ + 2 IscS with bound sulfur + IscU with bound [2Fe-2S] cluster -> FAD + 6 H+ + 2 IscS sulfur acceptor protein + IscU with two bound [2Fe-2S] clusters  (cytosol)
   Genes: BLW02_RS11945 [WP_092698868_1] and iscU [WP_092698870_1] and cyaY [WP_092699606_1]

87. ISC [4Fe-4S] Reduction
   FADH2 + 2 H+ + IscU with two bound [2Fe-2S] clusters -> FAD + IscU with bound [4Fe-4S] cluster  (cytosol)
   Genes: iscU [WP_092698870_1]

88. ISC [4Fe-4S] Transfer
   4 H+ + IscU with bound [4Fe-4S] cluster -> [4Fe-4S] iron-sulfur cluster + IscU scaffold protein  (cytosol)
   Genes: iscA [WP_026435065_1] and iscU [WP_092698870_1]

89. Iron-sulfur cluster damage (peroxide, spontaneous)
   2 [4Fe-4S] iron-sulfur cluster + 2 H+ + Hydrogen peroxide -> 2 [3Fe-4S] damaged iron-sulfur cluster + 2 Fe3+ + 2 H2O  (cytosol)
   Genes: none (spontaneous)

90. Iron-sulfur cluster repair
   [3Fe-4S] damaged iron-sulfur cluster + Fe2+ -> [4Fe-4S] iron-sulfur cluster  (cytosol)
   Genes: ytfE [WP_092697959_1]

91. Lipoate synthase
   [4Fe-4S] iron-sulfur cluster + 2 S-Adenosyl-L-methionine + H+ + NAD+ + Octanoate (protein bound) -> [2Fe-2S] iron-sulfur cluster + 2 5'-Deoxyadenosine + 2 Fe2+ + Lipoate (protein bound) + 2 L-Methionine + NADH  (cytosol)
   Genes: lipA [WP_092699401_1]

92. Biotin synthase
   [2Fe-2S] iron-sulfur cluster + S-Adenosyl-L-methionine + Dethiobiotin -> [2Fe-1S] desulfurated iron-sulfur cluster + Biotin + 5'-Deoxyadenosine + H+ + L-Methionine  (cytosol)
   Genes: bioB [WP_092699000_1]

93. Fe(III) reduction
   FADH2 + 2 Fe3+ -> FAD + 2 Fe2+ + 2 H+  (cytosol)
   Genes: BLW02_RS11145 [WP_092698566_1]

94. ISC [2Fe-2S] Transfer
   4 H+ + IscU with bound [2Fe-2S] cluster -> [2Fe-2S] iron-sulfur cluster + IscU scaffold protein  (cytosol)
   Genes: iscA [WP_026435065_1] and iscU [WP_092698870_1]

95. Molybdopterin adenylyltransferase, EC 2.7.7.75
   ATP + H+ + Molybdopterin -> Adenylated molybdopterin + Diphosphate  (cytosol)
   Genes: mog [WP_092698780_1]

96. Bis-molybdenum cofactor synthase
   Molybdenum cofactor + Adenylated molybdopterin -> AMP + Bis-molybdenum cofactor + Cu2+  (cytosol)
   Genes: moeA [WP_092696517_1]

97. Bis-molybdopterin guanine dinucleotide synthase (single GDP)
   Bis-molybdenum cofactor + GTP + H+ -> Bis-molybdopterin mono-guanine dinucleotide + Diphosphate  (cytosol)
   Genes: mobA [WP_092696518_1] or BLW02_RS02240 [WP_092696819_1] or mobB [WP_092697126_1] or (mobA [WP_092696518_1] and mobB [WP_092697126_1])

98. Bis-molybdopterin guanine dinucleotide synthase
   Bis-molybdopterin mono-guanine dinucleotide + GTP + H+ -> Bis-molybdopterin guanine dinucleotide + Diphosphate  (cytosol)
   Genes: mobA [WP_092696518_1] or BLW02_RS02240 [WP_092696819_1] or mobB [WP_092697126_1] or (mobA [WP_092696518_1] and mobB [WP_092697126_1])

99. Molybdenum cofactor synthase
   2 H+ + Molybdate + Adenylated molybdopterin -> AMP + Cu2+ + H2O + Molybdenum cofactor  (cytosol)
   Genes: moeA [WP_092696517_1]

100. 3,4-Dihydroxy-2-butanone-4-phosphate synthase, EC 4.1.99.12
   D-Ribulose 5-phosphate -> 3,4-dihydroxy-2-butanone 4-phosphate + Formate + H+  (cytosol)
   Genes: ribBA [WP_092700421_1]

101. Riboflavin synthase, EC 2.5.1.78
   4-(1-D-Ribitylamino)-5-aminouracil + 3,4-dihydroxy-2-butanone 4-phosphate -> 6,7-Dimethyl-8-(1-D-ribityl)lumazine + 2 H2O + Phosphate  (cytosol)
   Genes: ribH [WP_026436016_1] or BLW02_RS08025 [WP_092697834_1]

102. Riboflavin synthase, EC 2.5.1.9
   2 6,7-Dimethyl-8-(1-D-ribityl)lumazine -> 4-(1-D-Ribitylamino)-5-aminouracil + Riboflavin  (cytosol)
   Genes: ribH [WP_026436016_1]

103. Flavin reductase, EC 1.5.1.41
   H+ + NADPH + Riboflavin -> NADP+ + Reduced riboflavin  (cytosol)
   Genes: BLW02_RS11145 [WP_092698566_1]

104. Flavin reductase (NAD), EC 1.5.1.41
   H+ + NADH + Riboflavin -> NAD+ + Reduced riboflavin  (cytosol)
   Genes: BLW02_RS11145 [WP_092698566_1]

105. Riboflavin kinase, EC 2.7.1.26
   ATP + Riboflavin -> ADP + FMN + H+  (cytosol)
   Genes: BLW02_RS12960 [WP_026435844_1] or BLW02_RS16320 [WP_092700301_1]

106. FMN adenylyltransferase, EC 2.7.7.2
   ATP + FMN + H+ -> FAD + Diphosphate  (cytosol)
   Genes: BLW02_RS12960 [WP_026435844_1]

107. FMN reductase, EC 1.5.1.42
   FMN + H+ + NADH -> Reduced FMN + NAD+  (cytosol)
   Genes: BLW02_RS11145 [WP_092698566_1] or msuE [WP_092699810_1] or BLW02_RS16985 [WP_092700654_1] or BLW02_RS18900 [WP_092701571_1]

108. FMN reductase, EC 1.5.1.39
   FMN + H+ + NADPH -> Reduced FMN + NADP+  (cytosol)
   Genes: BLW02_RS11145 [WP_092698566_1] or msuE [WP_092699810_1] or BLW02_RS16985 [WP_092700654_1]

109. 2,3-dihydroxybenzoylserine hydrolase
   2,3-dihydroxybenzoylserine + H2O -> 2,3-Dihydroxybenzoate + L-Serine  (cytosol)

110. 2,3-dihydroxybenzoate adenylate synthase, EC 2.7.7.58
   2,3-Dihydroxybenzoate + ATP + H+ -> (2,3-Dihydroxybenzoyl)adenylate + Diphosphate  (cytosol)

111. Enterochelin synthase
   3 (2,3-Dihydroxybenzoyl)adenylate + 3 L-seryl-AMP -> 6 AMP + Enterochelin + 6 H+  (cytosol)

112. (L-seryl)adenylate synthase
   ATP + H+ + L-Serine <-> Diphosphate + L-seryl-AMP  (cytosol)
   Genes: BLW02_RS05640 [WP_092697388_1]

113. 1,4-dihydroxy-2-napthoyl-CoA synthase
   H+ + O-Succinylbenzoyl-CoA -> 1,4-dihydroxy-2-napthoyl-CoA + H2O  (cytosol)
   Genes: badI [WP_092699845_1]

114. 1,4-dihydroxy-2-napthoyl-CoA thioesterase
   1,4-dihydroxy-2-napthoyl-CoA + H2O -> CoA + 1,4-Dihydroxy-2-naphthoate + H+  (cytosol)
   Genes: ybgC [WP_092700478_1]

115. Erythrose 4-phosphate dehydrogenase, EC 1.2.1.72
   D-Erythrose 4-phosphate + H2O + NAD+ <-> 4-Phospho-D-erythronate + 2 H+ + NADH  (cytosol)
   Genes: gap [WP_092700887_1]

116. Erythronate 4-phosphate (4per) dehydrogenase, EC 1.1.1.290
   4-Phospho-D-erythronate + NAD+ <-> H+ + NADH + 2-Oxo-3-hydroxy-4-phosphobutanoate  (cytosol)

117. FAD reductase, EC 1.5.1.45
   FAD + H+ + NADH -> FADH2 + NAD+  (cytosol)
   Genes: BLW02_RS11145 [WP_092698566_1]

118. GDP diphosphokinase, EC 2.7.6.5
   ATP + GDP -> AMP + H+ + Guanosine 3',5'-bis(diphosphate)  (cytosol)
   Genes: BLW02_RS08760 [WP_092697948_1] or BLW02_RS12750 [WP_092699150_1]

119. Guanosine-3',5'-bis(diphosphate) 3'-diphosphatase, EC 3.1.7.2
   H2O + Guanosine 3',5'-bis(diphosphate) -> GDP + Diphosphate  (cytosol)
   Genes: BLW02_RS12750 [WP_092699150_1]

120. GTP cyclohydrolase I, EC 3.5.4.16
   GTP + H2O -> 2-Amino-4-hydroxy-6-(erythro-1,2,3-trihydroxypropyl)dihydropteridine triphosphate + Formate + H+  (cytosol)
   Genes: folE [WP_092699110_1]

121. Dihydroneopterin triphosphate pyrophosphatase, EC 3.6.1.67
   2-Amino-4-hydroxy-6-(erythro-1,2,3-trihydroxypropyl)dihydropteridine triphosphate + H2O -> Dihydroneopterin monophosphate + H+ + Diphosphate  (cytosol)
   Genes: recQ [WP_092697413_1] or WP_092697757.1 or WP_092699772.1 or BLW02_RS18130 [WP_092701252_1] or BLW02_RS18065 [WP_092701264_1] or nudB [WP_092701711_1]

122. Dihydroneopterin monophosphate dephosphorylase, EC 3.6.1.-
   Dihydroneopterin monophosphate + H2O -> Dihydroneopterin + Phosphate  (cytosol)
   Genes: recQ [WP_092697413_1] or WP_092697757.1 or WP_092699772.1 or BLW02_RS18130 [WP_092701252_1]

123. Dihydroneopterin aldolase reversible, EC 4.1.2.25
   Dihydroneopterin <-> 6-hydroxymethyl dihydropterin + Glycolaldehyde  (cytosol)

124. 6-hydroxymethyl-dihydropterin pyrophosphokinase, EC 2.7.6.3
   6-hydroxymethyl dihydropterin + ATP -> 6-hydroxymethyl-dihydropterin pyrophosphate + AMP + H+  (cytosol)
   Genes: folK [WP_092698555_1]

125. GTP cyclohydrolase II (25drapp), EC 3.5.4.25
   GTP + 3 H2O -> 2,5-Diamino-6-(ribosylamino)-4-(3H)-pyrimidinone 5'-phosphate + Formate + 2 H+ + Diphosphate  (cytosol)
   Genes: ribBA [WP_092700421_1]

126. Diaminohydroxyphosphoribosylaminopryrimidine deaminase (25drapp), EC 3.5.4.26
   2,5-Diamino-6-(ribosylamino)-4-(3H)-pyrimidinone 5'-phosphate + H+ + H2O -> 5-Amino-6-(5'-phosphoribosylamino)uracil + Ammonium  (cytosol)
   Genes: ribD [WP_092697108_1]

127. 5-amino-6-(5-phosphoribosylamino)uracil reductase, EC 1.1.1.193
   5-Amino-6-(5'-phosphoribosylamino)uracil + H+ + NADPH -> 5-Amino-6-(5'-phosphoribitylamino)uracil + NADP+  (cytosol)
   Genes: ribD [WP_092697108_1]

128. Pyrimidine phosphatase, EC 3.1.3.-
   5-Amino-6-(5'-phosphoribitylamino)uracil + H2O -> 4-(1-D-Ribitylamino)-5-aminouracil + Phosphate  (cytosol)
   Genes: aceK [WP_092701586_1]

129. GTP diphosphokinase, EC 2.7.6.5
   ATP + GTP -> AMP + Guanosine 3'-diphosphate 5'-triphosphate + H+  (cytosol)
   Genes: BLW02_RS08760 [WP_092697948_1]

130. Guanosine 3'-diphosphate 5'-triphosphate 3'-diphosphatase, EC 3.1.7.2
   Guanosine 3'-diphosphate 5'-triphosphate + H2O -> GTP + Diphosphate  (cytosol)
   Genes: BLW02_RS12750 [WP_092699150_1]

131. Guanosine-5'-triphosphate,3'-diphosphate diphosphatase, EC 3.6.1.40
   Guanosine 3'-diphosphate 5'-triphosphate + H2O -> H+ + Phosphate + Guanosine 3',5'-bis(diphosphate)  (cytosol)
   Genes: BLW02_RS00180 [WP_026436807_1]

132. Hydroxymethylpyrimidine kinase (ATP), EC 2.7.1.49
   4-Amino-5-hydroxymethyl-2-methylpyrimidine + ATP -> 4-Amino-2-methyl-5-phosphomethylpyrimidine + ADP + H+  (cytosol)
   Genes: thiD [WP_092696677_1] or thiD [WP_092696923_1]

133. Lipoyl(octanoyl) transferase
   H+ + Octanoyl-ACP (n-C8:0ACP) -> Acyl carrier protein + Octanoate (protein bound)  (cytosol)
   Genes: lipB [WP_026437413_1]

134. 3-methyl-2-oxobutanoate hydroxymethyltransferase, EC 2.1.2.11
   3-Methyl-2-oxobutanoate + H2O + 5,10-Methylenetetrahydrofolate -> 2-Dehydropantoate + 5,6,7,8-Tetrahydrofolate  (cytosol)
   Genes: panB [WP_092696852_1]

135. 2-dehydropantoate 2-reductase, EC 1.1.1.169
   2-Dehydropantoate + H+ + NADPH -> NADP+ + (R)-Pantoate  (cytosol)
   Genes: WP_092700456.1

136. NAD diphosphatase, EC 3.6.1.9
   H2O + NAD+ -> AMP + 2 H+ + NMN  (cytosol)
   Genes: BLW02_RS17660 [WP_026434556_1] or ligA [WP_092698440_1]

137. Nicotinamide-nucleotide adenylyltransferase, EC 2.7.7.18
   ATP + H+ + NMN -> NAD+ + Diphosphate  (cytosol)
   Genes: BLW02_RS14190 [WP_092699588_1]

138. NAD kinase, EC 2.7.1.23
   ATP + NAD+ -> ADP + H+ + NADP+  (cytosol)
   Genes: BLW02_RS12710 [WP_026437150_1]

139. NAD synthase (nh3), EC 6.3.1.5
   ATP + Deamino-NAD+ + Ammonium -> AMP + H+ + NAD+ + Diphosphate  (cytosol)
   Genes: BLW02_RS00455 [WP_092696724_1] or WP_092697839.1

140. Nicotinic acid mononucleotide pyrophosphorylase, EC 6.3.4.21
   ATP + H2O + Nicotinate + 5-Phospho-alpha-D-ribose 1-diphosphate -> ADP + Nicotinate D-ribonucleotide + Phosphate + Diphosphate  (cytosol)
   Genes: pncB [WP_092697936_1]

141. Nmn hydrolysis, EC 3.1.3.5
   H2O + NMN -> Phosphate + N Ribosylnicotinamide C11H15N2O5  (extracellular space)
   Genes: BLW02_RS02390 [WP_092696841_1]

142. Naphthoate synthase, EC 4.1.3.36
   O-Succinylbenzoyl-CoA -> CoA + 1,4-Dihydroxy-2-naphthoate  (cytosol)
   Genes: badI [WP_092699845_1]

143. Pyridoxal kinase, EC 2.7.1.35
   ATP + Pyridoxal -> ADP + H+ + Pyridoxal 5'-phosphate  (cytosol)

144. Ribosylnicotinamide kinase, EC 2.7.1.22
   ATP + N Ribosylnicotinamide C11H15N2O5 -> ADP + H+ + NMN  (cytosol)
   Genes: BLW02_RS16725 [WP_092700529_1]

Genes: BLW02_RS08030, BLW02_RS17480, pabB, WP_092700538.1, glyA, ubiE, rraA, thiC, ribD, panD, nadB, moeA, mobA, BLW02_RS02240, mobB, bioB, cobO, ispE, moaA, moaC, hemF, hemN, hemW, ribBA, BLW02_RS15665, folC, badI, ybgC, folP, WP_092698366.1, WP_026436928.1, ispH, recQ, WP_092697757.1, WP_092699772.1, BLW02_RS18130, BLW02_RS18065, nudB, coaE, WP_092700456.1, ispC, dxs, gap, BLW02_RS11145, BLW02_RS17080, hemH, ytfE, BLW02_RS12960, msuE, BLW02_RS16985, BLW02_RS18900, hemL, BLW02_RS08760, BLW02_RS12750, gshA, hemA, gltX, gluQRS, hpnD, gshB, folE, BLW02_RS00180, ubiA, cyoE, hemC, thiD, folK, BLW02_RS11945, iscU, cyaY, iscA, lipB, lipA, ispG, ispF, BLW02_RS08800, moaD, panB, mog, BLW02_RS03900, BLW02_RS02500, BLW02_RS16790, BLW02_RS17660, ligA, BLW02_RS12710, BLW02_RS00455, WP_092697839.1, pncB, BLW02_RS14190, BLW02_RS02390, nadC, WP_092701267.1, serC, BLW02_RS07860, ubiD, ubiB, panC, pdxH, BLW02_RS15565, BLW02_RS04755, WP_092697220.1, pdxA, aceK, BLW02_RS06560, hemB, coaBC, BLW02_RS16100, prmC, coaD, nadA, BLW02_RS16320, ribH, BLW02_RS08025, BLW02_RS16725, BLW02_RS05640, fghA, cobA, WP_092697558.1, BLW02_RS01485, thiL, BLW02_RS01480, uppS, BLW02_RS10640, WP_092698382.1, hemE

Subsystem: Cofactor and Prosthetic Group Biosynthesis